Organism: Gossypium hirsutum
Source: MapMan bin assignment (PLAZA 5.0)

Genes assigned to this bin (2):
- Gohir.A09G248300
- Gohir.D09G249300

MapMan bin: Protein homeostasis > proteolysis > serine-type peptidase activities > chloroplast Clp-type protease complex > chaperone component ClpD
Identifier: 19.4.2.9.5
Parent bin: Protein homeostasis > proteolysis > serine-type peptidase activities > chloroplast Clp-type protease complex
